Pyridoxal phosphate biosynthesis in Stella humosa ATCC 43930

Genome GCF_006738645.1 (Alphaproteobacteria); 6 of 8 orthologous groups present.

- PdxB, 4-phosphoerythronate dehydrogenase (COG1052; EC 1.1.1.290): STVA_RS02020 (WP_123695573.1, 318 aa), STVA_RS09720 (WP_123687770.1, 324 aa), STVA_RS12470 (WP_123688262.1, 342 aa), STVA_RS15375 (WP_170216691.1, 318 aa), STVA_RS15415 (WP_123694775.1, 313 aa), STVA_RS19150 (WP_123693124.1, 350 aa), STVA_RS22120 (WP_123692899.1, 330 aa)
  4-phospho-D-erythronate + NAD(+) = (R)-3-hydroxy-2-oxo-4-phosphooxybutanoate + NADH + H(+)
- dxs, Deoxyxylulose-5-phosphate synthase (COG1154; EC 2.2.1.7): STVA_RS02185 (WP_245978545.1, 640 aa)
  D-glyceraldehyde 3-phosphate + pyruvate + H(+) = 1-deoxy-D-xylulose 5-phosphate + CO2
- pdxA, 4-hydroxy-L-threonine phosphate dehydrogenase PdxA (COG1995; EC 1.1.1.262): STVA_RS09435 (WP_245978252.1, 342 aa)
  4-(phosphooxy)-L-threonine + NAD(+) = 3-amino-2-oxopropyl phosphate + CO2 + NADH
- pdxJ, Pyridoxine 5'-phosphate synthase PdxJ (COG0854; EC 2.6.99.2): STVA_RS24530 (WP_246782843.1, 249 aa)
  3-amino-2-oxopropyl phosphate + 1-deoxy-D-xylulose 5-phosphate = pyridoxine 5'-phosphate + phosphate + 2 H2O + H(+)
- pdxK, Pyridoxal/pyridoxine/pyridoxamine kinase (COG2240; EC 2.7.1.35): STVA_RS24825 (WP_123690998.1, 295 aa)
  pyridoxal + ATP = pyridoxal 5'-phosphate + ADP + H(+)
- pdxH, Pyridoxine/pyridoxamine 5'-phosphate oxidase (COG0259; EC 1.4.3.5): STVA_RS02125 (WP_123695609.1, 196 aa)
  (1) pyridoxamine 5'-phosphate + O2 + H2O = pyridoxal 5'-phosphate + H2O2 + NH4(+). (2) pyridoxine 5'-phosphate + O2 = pyridoxal 5'-phosphate + H2O2
Not found in this genome: SNZ1 (COG0214), SNZ2 (COG0311)
